L-histidine degradation into L-glutamate in Desulfomarina profundi

Class: Amino-acid degradation. Proteins placed by automatic annotation (unreviewed entries).

Sub-pathway: N-formimidoyl-L-glutamate from L-histidine
Step 1 of 3: histidine ammonia-lyase (EC 4.3.1.3). Genes: hutH (DGMP_20040, A0A8D5JRQ9)
  L-histidine = trans-urocanate + NH4(+) [RHEA:21232]
